# Base excision repair - Alternaria alternata
KEGG pathway aalt03410
Organism: Alternaria alternata (Eukaryotes > Fungi > Ascomycetes > Dothideomycetes)
Genes are placed on KEGG's reference pathway by orthology. The organism may not use every step.
Class: Genetic Information Processing > Replication and repair

Base excision repair (BER) is the predominant DNA damage repair pathway for the processing of small base lesions, derived from oxidation and alkylation damages. BER is normally defined as DNA repair initiated by lesion-specific DNA glycosylases and completed by either of the two sub-pathways: short-patch BER where only one nucleotide is replaced and long-patch BER where 2-13 nucleotides are replaced. Each sub-pathway of BER relies on the formation of protein complexes that assemble at the site of the DNA lesion and facilitate repair in a coordinated fashion. This process of complex formation appears to provide an increase in specificity and efficiency to the BER pathway, thereby facilitating the maintenance of genome integrity by preventing the accumulation of highly toxic repair intermediates.

## Genes
* CC77DRAFT_1034412: hypothetical protein [K03660; EC 3.2.2.-, 4.2.99.18]
* CC77DRAFT_249843: DNA glycosylase [K10773; EC 3.2.2.-, 4.2.99.18]
* CC77DRAFT_1016644: uracil-DNA glycosylase [K03648; EC 3.2.2.27]
* CC77DRAFT_1062499: DNA glycosylase [K03575; EC 3.2.2.31]
* CC77DRAFT_990043: DNA glycosylase [K10801; EC 3.2.2.-]
* CC77DRAFT_1030286: polyketide synthase PksE [K20813; EC 3.2.2.29]
* CC77DRAFT_948012: AP endonuclease [K10771; EC 3.1.11.2]
* CC77DRAFT_1074105: DNA kinase/phosphatase Pnk1 [K08073; EC 3.1.3.32, 2.7.1.78]
* CC77DRAFT_1058225: tyrosyl-DNA phosphodiesterase 1 [K10862; EC 3.1.4.-]
* CC77DRAFT_201452: poly polymerase 2 ADP-ribosyltransferase 2 [K28005; EC 2.4.2.30]
* CC77DRAFT_1006560: HIT-like protein [K10863; EC 3.6.1.70, 3.6.1.71, 3.6.1.72]
* CC77DRAFT_1023448: hypothetical protein [K02332; EC 2.7.7.7]
* CC77DRAFT_935866: DNA polymerase delta catalytic subunit [K02327; EC 2.7.7.7]
* CC77DRAFT_934995: DNA polymerase subunit delta-2 [K02328]
* CC77DRAFT_1025935: hypothetical protein [K03504]
* CC77DRAFT_1020610: hypothetical protein [K03505]
* CC77DRAFT_529710: DUF1744-domain-containing protein [K02324; EC 2.7.7.7]
* CC77DRAFT_959448: hypothetical protein [K02325; EC 2.7.7.7]
* CC77DRAFT_1019070: histone-fold-containing protein [K02326; EC 2.7.7.7]
* CC77DRAFT_119432: hypothetical protein [K03506; EC 2.7.7.7]
* CC77DRAFT_1034420: proliferating cell nuclear antigen [K04802]
* CC77DRAFT_1024822: DNA replication factor C, large subunit [K10754]
